A KEGG organism pathway
Organism: Aminirod propionatiphilus (Prokaryotes > Bacteria > Synergistota > Aminirod)
Derived from the reference map by orthology, which does not show that the pathway is active here.

Reaction sequence 1
1. Carbamoyl phosphate + L-Ornithine => L-Citrulline. Carbamoyl phosphate + L-Ornithine <=> Orthophosphate + L-Citrulline (R01398, EC 2.1.3.3). Catalysed by ornithine carbamoyltransferase: KIH16_01300, argF (KIH16_06810).
2. L-Citrulline + L-Aspartate => N-(L-Arginino)succinate. ATP + L-Citrulline + L-Aspartate <=> AMP + Diphosphate + N-(L-Arginino)succinate (R01954, EC 6.3.4.5). Catalysed by argininosuccinate synthase: KIH16_05615.
3. N-(L-Arginino)succinate => L-Arginine + Fumarate. N-(L-Arginino)succinate <=> Fumarate + L-Arginine (R01086, EC 4.3.2.1). Catalysed by argininosuccinate lyase: argH (KIH16_09575).

Reaction sequence 2 (genes listed for only part of it)
1. Ammonia => L-Glutamine. ATP + L-Glutamate + Ammonia <=> ADP + Orthophosphate + L-Glutamine (R00253, EC 6.3.1.2). Catalysed by glutamine synthetase: KIH16_04925.
2. L-Glutamine => Carbamoyl phosphate. 2 ATP + L-Glutamine + HCO3- + H2O <=> 2 ADP + Orthophosphate + L-Glutamate + Carbamoyl phosphate (R00575, EC 6.3.5.5). Catalysed by carbamoyl-phosphate synthase large subunit: carB (KIH16_05190); carbamoyl-phosphate synthase small subunit: carA (KIH16_05185).
3. Carbamoyl phosphate => L-Citrulline. Reaction R01398 (KIH16_01300, argF), as in step 1 of reaction sequence 1.
4. L-Citrulline => N-(L-Arginino)succinate. Reaction R01954 (KIH16_05615), as in step 2 of reaction sequence 1.
5. N-(L-Arginino)succinate => L-Arginine. Reaction R01086 (argH), as in step 3 of reaction sequence 1.
6. L-Arginine => CO2 + Ammonia. Reaction R13308. No gene is listed for this step.

Reaction sequence 3 (genes listed for only part of it)
1. L-Glutamate => LysW-L-glutamate. Reaction R10929. No gene is listed for this step.
2. LysW-L-glutamate => LysW-L-glutamyl 5-phosphate. LysW-L-glutamate + ATP <=> LysW-L-glutamyl 5-phosphate + ADP (R10930, EC 2.7.2.19). Catalysed by [amino group carrier protein]-L-2-aminoadipate/L-glutamate 6-kinase: KIH16_00425.
3. LysW-L-glutamyl 5-phosphate => LysW-L-glutamate 5-semialdehyde. LysW-L-glutamyl 5-phosphate + NADPH + H+ <=> LysW-L-glutamate 5-semialdehyde + NADP+ + Orthophosphate (R10931, EC 1.2.1.106). Catalysed by [amino group carrier protein]-6-phospho-L-2-aminoadipate/5-phospho-L-glutamate reductase: argC (KIH16_00420).
4. LysW-L-glutamate 5-semialdehyde => LysW-L-ornithine. LysW-L-glutamate 5-semialdehyde + L-Glutamate <=> LysW-L-ornithine + 2-Oxoglutarate (R10932, EC 2.6.1.-). Catalysed by [amino-group carrier protein]-gamma-(L-lysyl/L-ornithyl)-L-glutamate aminotransferase: KIH16_00430.
5. LysW-L-ornithine => L-Ornithine. LysW-L-ornithine + H2O <=> L-Ornithine + alpha-Aminoadipate carrier protein LysW (R10933, EC 3.5.1.132). Catalysed by [amino group carrier protein]-lysine/ornithine hydrolase: KIH16_00435.

Further reactions
* N-Acetyl-L-citrulline => L-Citrulline. N-Acetyl-L-citrulline + H2O <=> Acetate + L-Citrulline (R09107, EC 3.5.1.16). Catalysed by acetylornithine deacetylase: KIH16_00830, KIH16_00875, KIH16_14040.
* N-Acetylornithine => L-Ornithine. N-Acetylornithine + H2O <=> Acetate + L-Ornithine (R00669, EC 3.5.1.16). Catalysed by acetylornithine deacetylase: KIH16_00830, KIH16_00875, KIH16_14040.
* L-Glutamate <=> Ammonia. L-Glutamate + NAD+ + H2O <=> 2-Oxoglutarate + Ammonia + NADH + H+ (R00243, EC 1.4.1.3). Catalysed by glutamate dehydrogenase (NAD(P)+): KIH16_06440.
* Ammonia <=> Carbamoyl phosphate. ATP + Ammonia + HCO3- <=> ADP + Carbamoyl phosphate + H2O (R00150, EC 2.7.2.2). Catalysed by carbamate kinase: arcC (KIH16_05575).
* L-Glutamate <=> Ammonia. L-Glutamate + NADP+ + H2O <=> 2-Oxoglutarate + Ammonia + NADPH + H+ (R00248, EC 1.4.1.3). Catalysed by glutamate dehydrogenase (NAD(P)+): KIH16_06440.
* L-Arginine <=> L-Citrulline. L-Arginine + H2O <=> L-Citrulline + Ammonia (R00552, EC 3.5.3.6). Catalysed by arginine deiminase: KIH16_06815.
* L-Glutamine => Ammonia. L-Glutamine + H2O <=> L-Glutamate + Ammonia (R00256, EC 3.5.1.2, 6.3.5.5). Catalysed by glutaminase: glsA (KIH16_01540); carbamoyl-phosphate synthase large subunit: carB; carbamoyl-phosphate synthase small subunit: carA; phosphoribosylformylglycinamidine synthase subunit PurQ / glutaminase: purQ (KIH16_05870).
* 2-Oxoglutarate => L-Glutamate. L-Aspartate + 2-Oxoglutarate <=> Oxaloacetate + L-Glutamate (R00355, EC 2.6.1.1). Catalysed by aspartate aminotransferase: KIH16_11890.

Other genes on the map
* lysW (KIH16_00410): (GenBank) lysine biosynthesis protein LysW [K05826]

Name of this pathway: Arginine biosynthesis - Aminirod propionatiphilus
KEGG pathway aprp00220
Class: Metabolism > Amino acid metabolism

Modules complete in this genome
* Arginine biosynthesis, ornithine => arginine (M00844)
